Protein sumoylation in Trichoplusia ni

Class: Protein modification. Proteins placed by automatic annotation (unreviewed entries).

Other members. Genes: LOC113495326 (A0A7E5VN88), LOC113497701 (A0A7E5VY37), LOC113505171 (A0A7E5WS08)
